Pathway: Phenylalanine, tyrosine and tryptophan biosynthesis - Bradymonas sediminis
KEGG pathway bsed00400
Organism: Bradymonas sediminis (Prokaryotes > Bacteria > Deltaproteobacteria > Bradymonas)
Genes are placed on KEGG's reference pathway by orthology. The organism may not use every step.
Only part of this genome's gene assignments is listed here.
Class: Metabolism > Amino acid metabolism

Shikimate pathway, phosphoenolpyruvate + erythrose-4P => chorismate (module M00022, partly present):
(1) Phosphoenolpyruvate + D-Erythrose 4-phosphate => 2-Dehydro-3-deoxy-D-arabino-heptonate 7-phosphate. Phosphoenolpyruvate + D-Erythrose 4-phosphate + H2O <=> 2-Dehydro-3-deoxy-D-arabino-heptonate 7-phosphate + Orthophosphate (R01826, EC 2.5.1.54). Catalysed by 3-deoxy-7-phosphoheptulonate synthase: aroF (DN745_03420).
(2) 2-Dehydro-3-deoxy-D-arabino-heptonate 7-phosphate => 3-Dehydroquinate. 2-Dehydro-3-deoxy-D-arabino-heptonate 7-phosphate <=> 3-Dehydroquinate + Orthophosphate (R03083, EC 4.2.3.4). Catalysed by 3-dehydroquinate synthase: DN745_17220; shikimate kinase / 3-dehydroquinate synthase: DN745_09085.
(3) 3-Dehydroquinate <=> 3-Dehydroshikimate. Reaction R03084.
(4) 3-Dehydroshikimate <=> Shikimate. Reaction R02413.
(5) Shikimate => Shikimate 3-phosphate. ATP + Shikimate <=> ADP + Shikimate 3-phosphate (R02412, EC 2.7.1.71). Catalysed by shikimate kinase / 3-dehydroquinate synthase: DN745_09085.
(6) Shikimate 3-phosphate <=> 5-O-(1-Carboxyvinyl)-3-phosphoshikimate. Reaction R03460.
(7) 5-O-(1-Carboxyvinyl)-3-phosphoshikimate => Chorismate. 5-O-(1-Carboxyvinyl)-3-phosphoshikimate <=> Chorismate + Orthophosphate (R01714, EC 4.2.3.5). Catalysed by chorismate synthase: DN745_00805.

Further reactions:
Chorismate => Anthranilate. Chorismate + Ammonia <=> Anthranilate + Pyruvate + H2O (R00985, EC 4.1.3.27). Catalysed by anthranilate synthase component II: DN745_09595.
Chorismate => Anthranilate. Chorismate + L-Glutamine <=> Anthranilate + Pyruvate + L-Glutamate (R00986, EC 4.1.3.27). Catalysed by anthranilate synthase component II: DN745_09595.
Indoleglycerol phosphate <=> L-Tryptophan. L-Serine + Indoleglycerol phosphate <=> L-Tryptophan + D-Glyceraldehyde 3-phosphate + H2O (R02722, EC 4.2.1.20). Catalysed by tryptophan synthase alpha chain: trpA (DN745_06110); tryptophan synthase beta chain: trpB (DN745_03580), DN745_06105.
Phenylpyruvate <=> L-Phenylalanine. L-Phenylalanine + 2-Oxoglutarate <=> Phenylpyruvate + L-Glutamate (R00694, EC 2.6.1.1, 2.6.1.9). Catalysed by aspartate aminotransferase: DN745_00300, DN745_09875; histidinol-phosphate aminotransferase: DN745_00770, hisC (DN745_17035).
3-(4-Hydroxyphenyl)pyruvate <=> L-Tyrosine. L-Tyrosine + 2-Oxoglutarate <=> 3-(4-Hydroxyphenyl)pyruvate + L-Glutamate (R00734, EC 2.6.1.1, 2.6.1.9). Catalysed by aspartate aminotransferase: DN745_00300, DN745_09875; histidinol-phosphate aminotransferase: DN745_00770, hisC.
Indoleglycerol phosphate <=> Indole. Indoleglycerol phosphate <=> Indole + D-Glyceraldehyde 3-phosphate (R02340, EC 4.2.1.20). Catalysed by tryptophan synthase alpha chain: trpA; tryptophan synthase beta chain: trpB, DN745_06105.
Indole => L-Tryptophan. L-Serine + Indole <=> L-Tryptophan + H2O (R00674, EC 4.2.1.20). Catalysed by tryptophan synthase alpha chain: trpA; tryptophan synthase beta chain: trpB, DN745_06105.
